Organism: Williopsis jadinii. Proteins placed by automatic annotation (unreviewed entries).

Member: acyl-CoA oxidase (EC 1.3.3.6). Genes: CYBJADRAFT_173482 (A0A1E4S0E2), CYBJADRAFT_125471 (A0A1E4S452)
  a 2,3-saturated acyl-CoA + O2 = a (2E)-enoyl-CoA + H2O2 [RHEA:38959]

Pathway: peroxisomal fatty acid beta-oxidation (lipid metabolism) in Williopsis jadinii.
